Pathway: Biotin metabolism - Aromatoleum bremense
KEGG pathway abre00780
Organism: Aromatoleum bremense (Prokaryotes > Bacteria > Betaproteobacteria > Aromatoleum)
Genes are placed on KEGG's reference pathway by orthology. The organism may not use every step.
Class: Metabolism > Metabolism of cofactors and vitamins

Biotin (vitamin H or vitamin B7) is the essential cofactor of biotin-dependent carboxylases, such as pyruvate carboxylase and acetyl-CoA carboxylase. Mammals cannot synthesize biotin, while in bacteria, fungi, and plants it is synthesized from pimelate thioester through different pathways. In E. coli and many organisms, pimelate thioester is derived from malonyl-ACP. The pathway starts with the methylation to malonyl-ACP methyl ester, followed by the fatty acid chain elongation cycle to form pimeloyl-ACP methyl ester, which is then demethylated to form pimeloyl-ACP. Pimeloyl-ACP is converted to biotin through the final four steps in the biotin bicyclic ring assembly, which are conserved among biotin-producing organisms. In B. subtilis, biotin is derived from pimeloyl-ACP formed by oxidative cleavage of long-chain acyl-ACPs. Some bacteria synthesize biotin from pimeloyl-CoA derived from pimelate. Biotin is covalently attached to biotin-dependent carboxylase by biotin protein ligase, also known as holocarboxylase synthase in mammals, to form an active holocarboxylase. After degradation of the biotinylated carboxylase into biocytin, it is further degraded by biotinidase to release free biotin, which is recycled in holocarboxylase synthesis. Biotin is catabolized by beta-oxidation of the valeric acid side chain or oxidation of sulfur in the heterocyclic ring.

## Pimeloyl-ACP biosynthesis, BioC-BioH pathway, malonyl-ACP => pimeloyl-ACP (module M00572, complete in this genome)
1) Malonyl-[acyl-carrier protein] => Malonyl-[acp] methyl ester. S-Adenosyl-L-methionine + Malonyl-[acyl-carrier protein] <=> S-Adenosyl-L-homocysteine + Malonyl-[acp] methyl ester (R09543, EC 2.1.1.197). Catalysed by malonyl-CoA O-methyltransferase: bioC1 (pbN1_09780), bioC2 (pbN1_36090).
2) Malonyl-[acp] methyl ester => 3-Ketoglutaryl-[acp] methyl ester. Malonyl-[acp] methyl ester + Malonyl-[acyl-carrier protein] <=> 3-Ketoglutaryl-[acp] methyl ester + CO2 + Acyl-carrier protein (R10115, EC 2.3.1.179, 2.3.1.41). Catalysed by 3-oxoacyl-[acyl-carrier-protein] synthase I: pbN1_33920; 3-oxoacyl-[acyl-carrier-protein] synthase II: fabF (pbN1_03160).
3) 3-Ketoglutaryl-[acp] methyl ester => 3-Hydroxyglutaryl-[acp] methyl ester. 3-Ketoglutaryl-[acp] methyl ester + NADPH + H+ <=> 3-Hydroxyglutaryl-[acp] methyl ester + NADP+ (R10116, EC 1.1.1.100). Catalysed by 3-oxoacyl-[acyl-carrier protein] reductase: pbN1_02880, fabG2 (pbN1_03180), fabG3 (pbN1_04240), pbN1_33890.
4) 3-Hydroxyglutaryl-[acp] methyl ester => Enoylglutaryl-[acp] methyl ester. 3-Hydroxyglutaryl-[acp] methyl ester <=> Enoylglutaryl-[acp] methyl ester + H2O (R10117, EC 4.2.1.59). Catalysed by 3-hydroxyacyl-[acyl-carrier-protein] dehydratase: pbN1_33980, fabZ (pbN1_36020).
5) Enoylglutaryl-[acp] methyl ester => Glutaryl-[acp] methyl ester. Enoylglutaryl-[acp] methyl ester + NADPH + H+ <=> Glutaryl-[acp] methyl ester + NADP+ (R10118, EC 1.3.1.10). Catalysed by enoyl-[acyl-carrier protein] reductase I: fabI (pbN1_40890).
6) Glutaryl-[acp] methyl ester => 3-Ketopimeloyl-[acp] methyl ester. Glutaryl-[acp] methyl ester + Malonyl-[acyl-carrier protein] <=> 3-Ketopimeloyl-[acp] methyl ester + CO2 + Acyl-carrier protein (R10119, EC 2.3.1.179, 2.3.1.41). Catalysed by 3-oxoacyl-[acyl-carrier-protein] synthase I: pbN1_33920; 3-oxoacyl-[acyl-carrier-protein] synthase II: fabF.
7) 3-Ketopimeloyl-[acp] methyl ester => 3-Hydroxypimeloyl-[acp] methyl ester. 3-Ketopimeloyl-[acp] methyl ester + NADPH + H+ <=> 3-Hydroxypimeloyl-[acp] methyl ester + NADP+ (R10120, EC 1.1.1.100). Catalysed by 3-oxoacyl-[acyl-carrier protein] reductase: pbN1_02880, fabG2, fabG3, pbN1_33890.
8) 3-Hydroxypimeloyl-[acp] methyl ester => Enoylpimeloyl-[acp] methyl ester. 3-Hydroxypimeloyl-[acp] methyl ester <=> Enoylpimeloyl-[acp] methyl ester + H2O (R10121, EC 4.2.1.59). Catalysed by 3-hydroxyacyl-[acyl-carrier-protein] dehydratase: pbN1_33980, fabZ.
9) Enoylpimeloyl-[acp] methyl ester => Pimeloyl-[acyl-carrier protein] methyl ester. Enoylpimeloyl-[acp] methyl ester + NADPH + H+ <=> Pimeloyl-[acyl-carrier protein] methyl ester + NADP+ (R10122, EC 1.3.1.10). Catalysed by enoyl-[acyl-carrier protein] reductase I: fabI.
10) Pimeloyl-[acyl-carrier protein] methyl ester => Pimeloyl-[acyl-carrier protein]. Pimeloyl-[acyl-carrier protein] methyl ester + H2O <=> Pimeloyl-[acyl-carrier protein] + Methanol (R09725, EC 3.1.1.85). Catalysed by pimeloyl-[acyl-carrier protein] methyl ester esterase: bioH (pbN1_36100).

## Biotin biosynthesis, pimeloyl-ACP/CoA => biotin (module M00123, complete in this genome)
1) Pimeloyl-[acyl-carrier protein] => 8-Amino-7-oxononanoate. Pimeloyl-[acyl-carrier protein] + L-Alanine <=> 8-Amino-7-oxononanoate + Acyl-carrier protein + CO2 (R10124, EC 2.3.1.47). Catalysed by 8-amino-7-oxononanoate synthase: bioF (pbN1_36110).
2) New starting compound: Pimeloyl-CoA => 8-Amino-7-oxononanoate. Pimeloyl-CoA + L-Alanine <=> 8-Amino-7-oxononanoate + CoA + CO2 (R03210, EC 2.3.1.47). Catalysed by 8-amino-7-oxononanoate synthase: bioF.
3) 8-Amino-7-oxononanoate => 7,8-Diaminononanoate. S-Adenosyl-L-methionine + 8-Amino-7-oxononanoate <=> S-Adenosyl-4-methylthio-2-oxobutanoate + 7,8-Diaminononanoate (R03231, EC 2.6.1.62). Catalysed by adenosylmethionine---8-amino-7-oxononanoate aminotransferase: bioA (pbN1_36120).
4) 7,8-Diaminononanoate => Dethiobiotin. ATP + 7,8-Diaminononanoate + CO2 <=> ADP + Orthophosphate + Dethiobiotin (R03182, EC 6.3.3.3). Catalysed by dethiobiotin synthetase: bioD (pbN1_36080).
5) Dethiobiotin => Biotin. Dethiobiotin + Sulfur donor + 2 S-Adenosyl-L-methionine + 2 e- + 2 H+ <=> Biotin + 2 L-Methionine + 2 5'-Deoxyadenosine (R01078, EC 2.8.1.6). Catalysed by biotin synthase: bioB1 (pbN1_09770), bioB2 (pbN1_20230).

## Further reactions
- 8-Amino-7-(carboxyamino)nonanoate => Dethiobiotin. 8-Amino-7-(carboxyamino)nonanoate + ATP <=> Dethiobiotin + ADP + Orthophosphate (R12934, EC 6.3.3.3). Catalysed by dethiobiotin synthetase: bioD.
- Biotin => Biotinyl-5'-AMP. ATP + Biotin <=> Diphosphate + Biotinyl-5'-AMP (R01074, EC 6.3.4.15). Catalysed by BirA family transcriptional regulator, biotin operon repressor / biotin---[acetyl-CoA-carboxylase] ligase: birA (pbN1_11890).
- Biotinyl-5'-AMP => Holo-[carboxylase]. Biotinyl-5'-AMP + Apo-[carboxylase] <=> AMP + Holo-[carboxylase] (R05145, EC 6.3.4.15). Catalysed by BirA family transcriptional regulator, biotin operon repressor / biotin---[acetyl-CoA-carboxylase] ligase: birA.

## Modules complete in this genome
- Biotin biosynthesis, pimeloyl-ACP/CoA => biotin (M00123)
- Pimeloyl-ACP biosynthesis, BioC-BioH pathway, malonyl-ACP => pimeloyl-ACP (M00572)
